Biotin biosynthesis in Corynebacterium poyangense

Class: Cofactor biosynthesis. Proteins placed by automatic annotation (unreviewed entries).

Sub-pathway: 7,8-diaminononanoate from 8-amino-7-oxononanoate (SAM route)
Step 1 of 1: adenosylmethionine--8-amino-7-oxononanoate transaminase (EC 2.6.1.62). Genes: bioA (GP475_12165, A0A7H0SRX9)
  (8S)-8-amino-7-oxononanoate + S-adenosyl-L-methionine = S-adenosyl-4-methylsulfanyl-2-oxobutanoate + (7R,8S)-7,8-diammoniononanoate [RHEA:16861]

Sub-pathway: biotin from 7,8-diaminononanoate
Step 1 of 2: dethiobiotin synthase (EC 6.3.3.3). Genes: bioD (GP475_12170, A0A7H0SSM2)
  (7R,8S)-7,8-diammoniononanoate + CO2 + ATP = (4R,5S)-dethiobiotin + ADP + phosphate + 3 H(+) [RHEA:15805]
Step 2 of 2: biotin synthase (EC 2.8.1.6). Genes: bioB (GP475_00320, A0A7H0SL19)
  (4R,5S)-dethiobiotin + (sulfur carrier)-SH + 2 reduced [2Fe-2S]-[ferredoxin] + 2 S-adenosyl-L-methionine = (sulfur carrier)-H + biotin + 2 5'-deoxyadenosine + 2 L-methionine + 2 oxidized [2Fe-2S]-[ferredoxin] [RHEA:22060]
